Glycosylphosphatidylinositol-anchor biosynthesis in Paramicrosporidium saccamoebae

Class: Glycolipid biosynthesis. Proteins placed by automatic annotation (unreviewed entries).

Other members. Genes: PSACC_03467 (A0A2H9TG00), PSACC_03436 (A0A2H9TGM8), PSACC_02911 (A0A2H9THN9), PSACC_02316 (A0A2H9TJH5), PSACC_02159 (A0A2H9TJU1), PSACC_01889 (A0A2H9TKK0), PSACC_01126 (A0A2H9TN22), PSACC_01032 (A0A2H9TN76), PSACC_00618 (A0A2H9TP98)
